Organism: Avicennia marina
Source: MapMan bin assignment (PLAZA 5.0)

Genes assigned to this bin (1):
- MSTRG.10473

MapMan bin: Cytoskeleton organisation > actin and tubulin folding > Prefoldin co-chaperone complex > component PFD1
Identifier: 20.3.2.1
Parent bin: Cytoskeleton organisation > actin and tubulin folding > Prefoldin co-chaperone complex
